# Cell cycle organisation > cytokinesis > phragmoplast disassembly > NACK-PQR signalling pathway

Organism: Lupinus albus
Source: MapMan bin assignment (PLAZA 5.0)

Cell cycle organisation > cytokinesis > phragmoplast disassembly > NACK-PQR signalling pathway > microtubule-destabilizing kinesin (NACK) (2):
- Lalb_Chr07g0181401
- Lalb_Chr24g0397921

Cell cycle organisation > cytokinesis > phragmoplast disassembly > NACK-PQR signalling pathway > MAPKK-kinase (NPK/ANP) (3):
- Lalb_Chr02g0148221
- Lalb_Chr04g0260721
- Lalb_Chr18g0045651

Cell cycle organisation > cytokinesis > phragmoplast disassembly > NACK-PQR signalling pathway > MAPK-kinase (NQK/ANQ) (3):
Lalb_Chr22g0352491, Lalb_Chr12g0199941, Lalb_Chr08g0232441

Cell cycle organisation > cytokinesis > phragmoplast disassembly > NACK-PQR signalling pathway > MAP-kinase (NRK/MPK) (11):
- Lalb_Chr01g0004031
- Lalb_Chr01g0004081
- Lalb_Chr03g0027021
- Lalb_Chr03g0027051
- Lalb_Chr05g0218811
- Lalb_Chr05g0224561
- Lalb_Chr09g0328031
- Lalb_Chr10g0096731
- Lalb_Chr16g0384351
- Lalb_Chr17g0339171
- Lalb_Chr19g0137511

Identifier: 13.4.4.1
Parent bin: Cell cycle organisation > cytokinesis > phragmoplast disassembly
Child terms with annotated genes: Cell cycle organisation > cytokinesis > phragmoplast disassembly > NACK-PQR signalling pathway > microtubule-destabilizing kinesin (NACK) (2); Cell cycle organisation > cytokinesis > phragmoplast disassembly > NACK-PQR signalling pathway > MAPKK-kinase (NPK/ANP) (3); Cell cycle organisation > cytokinesis > phragmoplast disassembly > NACK-PQR signalling pathway > MAPK-kinase (NQK/ANQ) (3); Cell cycle organisation > cytokinesis > phragmoplast disassembly > NACK-PQR signalling pathway > MAP-kinase (NRK/MPK) (11)
